One subsystem of Path2Models BMID000000140980, a genome-scale metabolic model of Erwinia carotovora subsp. atroseptica (strain SCRI 1043 / ATCC BAA-672): 24 reactions and 48 genes.
The model assigns no subsystems; reactions are grouped by the KEGG pathway of their KEGG reaction, so a group may be only a fragment of its pathway. Arrows are two-way because the pipeline did not curate directions.

- (6S)-5,6,7,8-tetrahydrofolate + N-formylmethionyl-tRNA(fMet) ⇌ 10-formyltetrahydrofolate(2-) + Met-tRNA(Met) in the intracellular. 10-Formyltetrahydrofolate:L-methionyl-tRNA N-formyltransferase (EC 2.1.2.9), encoded by ECA4000.
- H(+) + diphosphate(3-) + AMP + Met-tRNA(Met) ⇌ ATP + L-methionine zwitterion + tRNA(Met) in the intracellular. L-Methionine:tRNAMet ligase (AMP-forming) (EC 6.1.1.10), encoded by ECA1409 or MetaCyc_GJNB_1449_MONOMER.
- H(+) + ATP + L-cysteine zwitterion + tRNA(Cys) ⇌ diphosphate(3-) + AMP + L-cysteinyl-tRNA(Cys) in the intracellular. L-Cysteine:tRNA(Cys) ligase (AMP-forming) (EC 6.1.1.16), encoded by ECA3151 or MetaCyc_GJNB_3201_MONOMER.
- ATP + L-glutamate + tRNA(Glu) ⇌ diphosphate(3-) + AMP + L-glutamyl-tRNA(Glu) in the intracellular. L-glutamate:tRNA(Glu) ligase (AMP-forming) (EC 6.1.1.17, 6.1.1.24), encoded by ECA3291 or MetaCyc_GJNB_3343_MONOMER.
- H2O + ATP + L-glutamine zwitterion + L-glutamyl-tRNA(Glu) ⇌ 2 H(+) + ADP + L-glutamate + Gln-tRNA(Gln) + phosphate in the intracellular. Glu-tRNA(Gln):L-glutamine amido-ligase(ADP-forming) (EC 6.3.5.7), encoded by ECA3499.
- H(+) + diphosphate(3-) + AMP + Gln-tRNA(Gln) ⇌ ATP + L-glutamine zwitterion + tRNA(Gln) in the intracellular. L-Glutamine:tRNA(Gln) ligase (AMP-forming) (EC 6.1.1.18), encoded by ECA1328 or MetaCyc_GJNB_1365_MONOMER.
- H2O + ATP + L-glutamine zwitterion + L-aspartyl-tRNA(Asn) ⇌ 2 H(+) + ADP + L-glutamate + Asn-tRNA(Asn) + phosphate in the intracellular. Asp-tRNA(Asn):L-glutamine amido-ligase (ADP-forming) (EC 6.3.5.6), encoded by ECA3499.
- H(+) + diphosphate(3-) + AMP + Asn-tRNA(Asn) ⇌ L-asparagine zwitterion + ATP + tRNA(Asn) in the intracellular. L-Asparagine:tRNA(Asn) ligase (AMP-forming) (EC 6.1.1.22), encoded by ECA2541 or MetaCyc_GJNB_2584_MONOMER.
- H(+) + diphosphate(3-) + AMP + L-isoleucyl-tRNA(Ile) ⇌ L-isoleucine zwitterion + ATP + tRNA(Ile) in the intracellular. L-Isoleucine:tRNA(Ile) ligase (AMP-forming) (EC 6.1.1.5), encoded by ECA3876 or MetaCyc_GJNB_3952_MONOMER.
- H(+) + diphosphate(3-) + AMP + L-histidyl-tRNA(His) ⇌ L-histidine zwitterion + ATP + tRNA(His) in the intracellular. L-Histidine:tRNA(His) ligase (AMP-forming) (EC 6.1.1.21), encoded by ECA3219 or MetaCyc_GJNB_3269_MONOMER.
- H(+) + diphosphate(3-) + AMP + L-phenylalanyl-tRNA(Phe) ⇌ ATP + tRNA(Phe) + L-phenylalanine in the intracellular. L-Phenylalanine:tRNA(Ala) ligase (AMP-forming) (EC 6.1.1.20), encoded by ECA2417 or ECA2418 or MetaCyc_GJNB_2461_MONOMER or MetaCyc_GJNB_2462_MONOMER.
- 2 H(+) + diphosphate(3-) + AMP + Arg-tRNA(Arg) ⇌ ATP + L-argininium(1+) + tRNA(Arg) in the intracellular. L-Arginine:tRNA(Arg) ligase (AMP-forming) (EC 6.1.1.19), encoded by ECA2520 or MetaCyc_GJNB_2562_MONOMER.
- H(+) + diphosphate(3-) + AMP + glycyl-tRNA(Gly) ⇌ glycine + ATP + tRNA(Gly) in the intracellular. glycine:tRNA(Gly) ligase (AMP-forming) (EC 6.1.1.14), encoded by ECA0084 or ECA0085 or MetaCyc_GJNB_86_MONOMER or MetaCyc_GJNB_87_MONOMER.
- ATP + L-aspartate(1-) + tRNA(Asp) ⇌ diphosphate(3-) + AMP + L-aspartyl-tRNA(Asn) in the intracellular. L-Aspartate:tRNA(Asp) ligase (AMP-forming) (EC 6.1.1.12, 6.1.1.23), encoded by ECA2496 or MetaCyc_GJNB_2539_MONOMER.
- H(+) + diphosphate(3-) + AMP + L-seryl-tRNA(Ser) ⇌ ATP + L-serine + tRNA(Ser) in the intracellular. L-Serine:tRNA(Ser) ligase (AMP-forming) (EC 6.1.1.11), encoded by ECA2644 or MetaCyc_GJNB_2687_MONOMER.
- H(+) + ATP + L-serine + tRNA(Sec) ⇌ diphosphate(3-) + AMP + L-seryl-tRNA(Sec) in the intracellular. L-serine:tRNASec ligase (AMP-forming) (EC 6.1.1.11), encoded by ECA2644 or MetaCyc_GJNB_2687_MONOMER.
- H(+) + diphosphate(3-) + AMP + L-valyl-tRNA(Val) ⇌ L-valine zwitterion + ATP + tRNA(Val) in the intracellular. L-Valine:tRNAVal ligase (AMP-forming) (EC 6.1.1.9), encoded by ECA0402 or MetaCyc_GJNB_419_MONOMER.
- H(+) + diphosphate(3-) + AMP + Ala-tRNA(Ala) ⇌ ATP + L-alanine zwitterion + tRNA(Ala) in the intracellular. L-Alanine:tRNA(Ala) ligase (AMP-forming) (EC 6.1.1.7), encoded by ECA3367 or MetaCyc_GJNB_3434_MONOMER.
- H(+) + ATP + L-lysinium(1+) + MNXM95609 ⇌ diphosphate(3-) + AMP + L-lysyl-tRNA(Lys) in the intracellular. L-Lysine:tRNALys ligase (AMP-forming) (EC 6.1.1.6), encoded by ECA0774 or ECA3968 or MetaCyc_GJNB_798_MONOMER or MetaCyc_GJNB_4046_MONOMER.
- H(+) + diphosphate(3-) + AMP + Leu-tRNA(Leu) ⇌ L-leucine zwitterion + ATP + tRNA(Leu) in the intracellular. L-Leucine:tRNA(Leu) ligase (AMP-forming) (EC 6.1.1.4), encoded by ECA1309 or MetaCyc_GJNB_1340_MONOMER.
- H(+) + diphosphate(3-) + AMP + L-threonyl-tRNA(Thr) ⇌ L-threonine zwitterion + ATP + tRNA(Thr) in the intracellular. L-Threonine:tRNA(Thr) ligase (AMP-forming) (EC 6.1.1.3), encoded by ECA2422 or MetaCyc_GJNB_2466_MONOMER.
- H(+) + diphosphate(3-) + AMP + L-tryptophyl-tRNA(Trp) ⇌ ATP + tRNA(Trp) + L-tryptophan zwitterion in the intracellular. L-Tryptophan -tRNA(Trp) ligase (AMP-forming) (EC 6.1.1.2), encoded by ECA4087 or MetaCyc_GJNB_4171_MONOMER.
- H(+) + diphosphate(3-) + AMP + L-tyrosyl-tRNA(Tyr) ⇌ ATP + L-tyrosine zwitterion + tRNA(Tyr) in the intracellular. L-Tyrosine:tRNA(Tyr) ligase (AMP-forming) (EC 6.1.1.1), encoded by ECA1936 or MetaCyc_GJNB_1977_MONOMER.
- H(+) + diphosphate(3-) + AMP + L-prolyl-tRNA(Pro) ⇌ L-proline + ATP + tRNA(Pro) in the intracellular. L-proline:tRNA(Pro) ligase (AMP-forming) (EC 6.1.1.15), encoded by ECA3529 or MetaCyc_GJNB_3603_MONOMER.

Genes: ECA4000, ECA3291, MetaCyc_GJNB_3343_MONOMER, ECA3876, MetaCyc_GJNB_3952_MONOMER, ECA2541, MetaCyc_GJNB_2584_MONOMER, ECA3219, MetaCyc_GJNB_3269_MONOMER, ECA2417, ECA2418, MetaCyc_GJNB_2461_MONOMER, MetaCyc_GJNB_2462_MONOMER, ECA2520, MetaCyc_GJNB_2562_MONOMER, ECA1328, MetaCyc_GJNB_1365_MONOMER, ECA3151, MetaCyc_GJNB_3201_MONOMER, ECA0084, ECA0085, MetaCyc_GJNB_86_MONOMER, MetaCyc_GJNB_87_MONOMER, ECA2496, MetaCyc_GJNB_2539_MONOMER, ECA2644, MetaCyc_GJNB_2687_MONOMER, ECA1409, MetaCyc_GJNB_1449_MONOMER, ECA0402, MetaCyc_GJNB_419_MONOMER, ECA3367, MetaCyc_GJNB_3434_MONOMER, ECA0774, ECA3968, MetaCyc_GJNB_798_MONOMER, MetaCyc_GJNB_4046_MONOMER, ECA1309, MetaCyc_GJNB_1340_MONOMER, ECA2422, MetaCyc_GJNB_2466_MONOMER, ECA4087, MetaCyc_GJNB_4171_MONOMER, ECA1936, MetaCyc_GJNB_1977_MONOMER, ECA3529, MetaCyc_GJNB_3603_MONOMER, ECA3499

Subsystem: Aminoacyl-tRNA biosynthesis